Urea cycle in Aspergillus steynii IBT 23096

Class: Nitrogen metabolism. Proteins placed by automatic annotation (unreviewed entries).

Sub-pathway: L-ornithine and urea from L-arginine
Step 1 of 1: arginase (EC 3.5.3.1). Genes: P170DRAFT_434588 (A0A2I2GJ04)
  L-arginine + H2O = urea + L-ornithine [RHEA:20569]
